MapMan bin: Protein biosynthesis > translation elongation > eEF2 mRNA-translocation factor activity > regulatory eEF2 diphthamide-modification > diphthamide synthetase (DPH6)
Species: Coffea canephora
Database: MapMan bin assignment (PLAZA 5.0)
Identifier: 17.5.2.2.6
Parent bin: Protein biosynthesis > translation elongation > eEF2 mRNA-translocation factor activity > regulatory eEF2 diphthamide-modification

Genes assigned to this bin (1):
- Cc02_g08770
